Carbohydrate-active enzymes of one genome, by CAZy family (locus or protein name [GenBank protein]).
Glycoside Hydrolases (GH) in 62 proteins; GlycosylTransferases (GT) in 48 proteins; Polysaccharide Lyases (PL) in 3 proteins; Carbohydrate Esterases (CE) in 4 proteins; Carbohydrate-Binding Modules (CBM) in 11 proteins

GH1
  JJL43_17005 [QQQ04901.1]
  JJL43_18630 [QQQ05197.1]
  JJL43_06590 [QQQ07559.1]
  JJL43_11400 [QQQ08444.1]
  JJL43_05375 [QQQ07342.1]
  JJL43_04080 [QQQ07113.1]
  JJL43_07915 (AscB) [QQQ07807.1]
GH2
  JJL43_11970 [QQQ08545.1]
GH3
  JJL43_15290 (NagZ) [QQQ04586.1]
  JJL43_14500 [QQQ04433.1]
  JJL43_07955 (BglX) [QQQ07814.1]
GH4
  JJL43_14660 [QQQ04465.1]
  JJL43_23180 [QQQ06027.1]
  JJL43_22420 [QQQ05888.1]
  JJL43_00095 [QQQ06382.1]
  JJL43_00455 [QQQ06442.1]
GH5
  JJL43_12360 [QQQ08615.1]
GH8
  JJL43_01130 [QQQ06564.1]
  JJL43_01170 (BcsZ) [QQQ06569.1]
GH13
  JJL43_22410 (TreC) [QQQ05886.1]
  JJL43_00905 [QQQ06526.1]
  JJL43_08920 (AmyA) [QQQ07987.1]
GH18
  JJL43_14830 [QQQ04499.1]
GH20
  JJL43_22385 [QQQ05881.1]
GH23
  JJL43_21285 (SltY) [QQQ05686.1]
  JJL43_06270 (MltF) [QQQ08751.1]
  JJL43_23465 [QQQ06081.1]
  JJL43_03730 (MltC) [QQQ08715.1]
  JJL43_09580 (EmtA) [QQQ08108.1]
GH23+CBM50+CBM50
  JJL43_20145 (MltD) [QQQ05481.1]
GH27
  JJL43_11930 [QQQ08538.1]
GH31
  JJL43_16975 [QQQ04895.1]
GH32
  JJL43_18615 [QQQ05195.1]
  JJL43_04595 [QQQ07201.1]
GH36
  JJL43_24665 [QQQ06286.1]
GH37
  JJL43_01230 [QQQ06581.1]
  JJL43_09625 [QQQ08117.1]
GH39
  JJL43_08340 [QQQ07887.1]
GH42
  JJL43_19145 [QQQ05294.1]
  JJL43_22585 [QQQ05921.1]
GH43
  JJL43_20695 [QQQ05576.1]
GH43+CBM91
  JJL43_22105 [QQQ05833.1]
  JJL43_22215 [QQQ05848.1]
GH53
  JJL43_19150 [QQQ05295.1]
GH77
  JJL43_01730 (MalQ) [QQQ06677.1]
GH78
  JJL43_13220 [QQQ04200.1]
GH88
  JJL43_03595 [QQQ07025.1]
GH102
  JJL43_04815 (MltA) [QQQ07238.1]
GH103
  JJL43_05455 (MltB) [QQQ07358.1]
GH105
  JJL43_09085 [QQQ08015.1]
GH127
  JJL43_00815 [QQQ06509.1]
GH154
  JJL43_03585 [QQQ07023.1]
GH186
  JJL43_15500 (MdoG) [QQQ04625.1]
  JJL43_13560 [QQQ04264.1]
GHnc
  JJL43_14310 [QQQ04396.1]
  JJL43_12205 [QQQ08588.1]
  JJL43_00910 [QQQ06527.1]
  JJL43_15340 (YceG) [QQQ04594.1]
GT1
  JJL43_23150 [QQQ06022.1]
GT2
  JJL43_15495 (MdoH) [QQQ04624.1]
  JJL43_19930 [QQQ05445.1]
  JJL43_00700 [QQQ06487.1]
  JJL43_01160 (BcsA) [QQQ08692.1]
  JJL43_00625 [QQQ06472.1]
  JJL43_08415 [QQQ07900.1]
  JJL43_08405 [QQQ07898.1]
  JJL43_01110 (BcsA) [QQQ06561.1]
  JJL43_01370 (ArnC) [QQQ06607.1]
  JJL43_00635 [QQQ06474.1]
  JJL43_01445 [QQQ06622.1]
GT4
  JJL43_08320 [QQQ07883.1]
  JJL43_08335 [QQQ07886.1]
  JJL43_00645 [QQQ06476.1]
  JJL43_08310 [QQQ07881.1]
  JJL43_08410 [QQQ07899.1]
  JJL43_00640 [QQQ06475.1]
GT4+GT2
  JJL43_04240 [QQQ07142.1]
GT5
  JJL43_01690 (GlgA) [QQQ06669.1]
GT9
  JJL43_00650 (RfaQ) [QQQ06477.1]
  JJL43_00680 (RfaF) [QQQ06483.1]
  JJL43_00660 [QQQ06479.1]
  JJL43_14895 [QQQ08849.1]
  JJL43_00675 (RfaC) [QQQ06482.1]
GT19
  JJL43_20295 (LpxB) [QQQ05503.1]
GT20
  JJL43_09070 (OtsA) [QQQ08012.1]
GT26
  JJL43_24230 (RffM) [QQQ06211.1]
GT28
  JJL43_20795 (MurG) [QQQ05596.1]
GT30
  JJL43_00630 (WaaA) [QQQ06473.1]
GT35
  JJL43_01695 (GlgP) [QQQ06670.1]
  JJL43_01725 (MalP) [QQQ06676.1]
GT51
  JJL43_20450 (MrcB) [QQQ05532.1]
  JJL43_12660 (fragment) [QQQ04095.1]
  JJL43_02570 (MtgA) [QQQ06835.1]
  JJL43_06450 (PbpC) [QQQ07532.1]
  JJL43_01825 (MrcA) [QQQ06696.1]
GT56
  JJL43_24240 [QQQ06213.1]
GT73
  JJL43_00670 [QQQ06481.1]
GT83
  JJL43_01385 (ArnT) [QQQ06610.1]
GT111+GT8
  JJL43_08395 [QQQ07896.1]
GT119
  JJL43_20800 (FtsW) [QQQ05597.1]
  JJL43_17840 (MrdB) [QQQ05049.1]
GT120
  JJL43_24235 (WzyE) [QQQ06212.1]
GT121
  JJL43_00665 [QQQ06480.1]
GTnc
  JJL43_08315 [QQQ07882.1]
PL9
  JJL43_25015 [QQQ06347.1]
PL22
  JJL43_04605 [QQQ07203.1]
  JJL43_04570 [QQQ07196.1]
CE4
  JJL43_16010 (PuuE) [QQQ04715.1]
CE8
  JJL43_17285 [QQQ04957.1]
CE9
  JJL43_17690 (NagA) [QQQ05027.1]
CE11
  JJL43_20765 (LpxC) [QQQ05590.1]
CBM34+GH13
  JJL43_19580 (MalZ) [QQQ05380.1]
CBM41+CBM48+GH13
  JJL43_20465 (PulA) [QQQ05535.1]
CBM48+GH13
  JJL43_01680 (GlgX) [QQQ06667.1]
  JJL43_01675 (GlgB) [QQQ06666.1]
CBM50
  JJL43_04150 [QQQ07126.1]
  JJL43_09175 (MepM) [QQQ08033.1]
  JJL43_05185 (NlpD) [QQQ07305.1]

Name of this entry: Klebsiella ornithinolytica TET32.